# Glutathione metabolism - Lautropia mirabilis
KEGG pathway lmir00480
Organism: Lautropia mirabilis (Prokaryotes > Bacteria > Betaproteobacteria > Lautropia)
Projected from a reference pathway through KEGG orthologs, so not all of it need apply to this organism.
Only part of this genome's gene assignments is listed here.
Class: Metabolism > Metabolism of other amino acids

Glutathione biosynthesis, glutamate => glutathione (module M00118, complete in this genome)
(1) L-Glutamate => gamma-L-Glutamyl-L-cysteine. ATP + L-Glutamate + L-Cysteine <=> ADP + Orthophosphate + gamma-L-Glutamyl-L-cysteine (R00894, EC 6.3.2.2). Catalysed by glutamate---cysteine ligase: gshA (NCTC12852_00687).
(2) gamma-L-Glutamyl-L-cysteine => Glutathione. ATP + gamma-L-Glutamyl-L-cysteine + Glycine <=> ADP + Orthophosphate + Glutathione (R00497, EC 6.3.2.3). Catalysed by glutathione synthase: gshB (NCTC12852_00448).

Further reactions
* 5-Oxoproline => L-Glutamate. ATP + 5-Oxoproline + 2 H2O <=> ADP + Orthophosphate + L-Glutamate (R00251, EC 3.5.2.9). Catalysed by 5-oxoprolinase (ATP-hydrolysing) subunit A: NCTC12852_02437.
* NADPH + Glutathione disulfide => NADP+ + Glutathione. 2 Glutathione + NADP+ <=> Glutathione disulfide + NADPH + H+ (R00115, EC 1.8.1.7). Catalysed by glutathione reductase (NADPH): gor (NCTC12852_01906).
* Glutathione => Cys-Gly + L-Glutamate. Glutathione + H2O <=> Cys-Gly + L-Glutamate (R00494, EC 3.4.19.13). Catalysed by gamma-glutamyltranspeptidase / glutathione hydrolase: ggt (NCTC12852_02389).
* Cys-Gly => Glycine + L-Cysteine. Cys-Gly + H2O <=> L-Cysteine + Glycine (R00899, EC 3.4.11.1, 3.4.11.2, 3.4.13.-). Catalysed by leucyl aminopeptidase: pepA (NCTC12852_01230); aminopeptidase N: pepN (NCTC12852_01153); dipeptidase D: pepD (NCTC12852_00885).
* Glutathione + L-Amino acid => (5-L-Glutamyl)-L-amino acid + Cys-Gly. Glutathione + L-Amino acid <=> Cys-Gly + (5-L-Glutamyl)-L-amino acid (R01262, EC 2.3.2.2). Catalysed by gamma-glutamyltranspeptidase / glutathione hydrolase: ggt.
* RX + Glutathione => R-S-Glutathione. RX + Glutathione <=> Halide + R-S-Glutathione (R03522, EC 2.5.1.18). Catalysed by glutathione S-transferase: NCTC12852_01014, NCTC12852_01312, gst (NCTC12852_02229), gstB (NCTC12852_02331).
* R-S-Glutathione => R-S-Cysteinylglycine + L-Glutamate. R-S-Glutathione + H2O <=> R-S-Cysteinylglycine + L-Glutamate (R03916, EC 2.3.2.2). Catalysed by gamma-glutamyltranspeptidase / glutathione hydrolase: ggt.
* R-S-Cysteinylglycine => S-Substituted L-cysteine + Glycine. R-S-Cysteinylglycine + H2O <=> S-Substituted L-cysteine + Glycine (R04951, EC 3.4.11.1, 3.4.11.2, 3.4.13.-). Catalysed by leucyl aminopeptidase: pepA; aminopeptidase N: pepN; dipeptidase D: pepD.
* Glutathione <=> Cys-Gly + 5-Oxoproline (R11861, EC 4.3.2.7). Catalysed by glutathione-specific gamma-glutamylcyclotransferase: NCTC12852_00506, NCTC12852_02390.
* Glutathione => Glutathione disulfide. 2 Glutathione + ROOH <=> Glutathione disulfide + H2O + ROH (R12578, EC 1.11.1.27). Catalysed by glutathione-dependent peroxiredoxin: NCTC12852_02521.
* NADP+ => NADPH. Isocitrate + NADP+ <=> 2-Oxoglutarate + CO2 + NADPH + H+ (R00267, EC 1.1.1.42). Catalysed by isocitrate dehydrogenase: icd (NCTC12852_01403).

Modules complete in this genome
* Glutathione biosynthesis, glutamate => glutathione (M00118)
